Glutathione biosynthesis in Biostraticola tofi

Class: Sulfur metabolism. Proteins placed by automatic annotation (unreviewed entries).

Sub-pathway: glutathione from L-cysteine and L-glutamate
Step 1 of 2: glutamate--cysteine ligase (EC 6.3.2.2). Genes: gshA (EDC52_102636, A0A4R3Z0Z2)
  L-cysteine + L-glutamate + ATP = gamma-L-glutamyl-L-cysteine + ADP + phosphate + H(+) [RHEA:13285]
Step 2 of 2: glutathione synthase (EC 6.3.2.3). Genes: gshB (EDC52_104362, A0A4R3YW70)
  gamma-L-glutamyl-L-cysteine + glycine + ATP = glutathione + ADP + phosphate + H(+) [RHEA:13557]
